Target: Ngrn
Organism: Mus musculus (translated from human by orthology)
Evidence: text mining, prediction, high-throughput screens or automatic expansion of pathway diagrams; not curated as such by hand
Identifier: Q99KS2
Protein name: Neugrin

Text-mined or predicted regulation:
- Transcription factors without a cited paper, each regulates transcription of Ngrn: Ctcf, E2f4, Egr1, Hnf4a, Stat1, Tfap2c [PAZAR, DoRothEA confidence D]; Ets1 [HOCOMOCO, JASPAR, PAZAR, DoRothEA confidence C]; Gabpa [ENCODE-proximal]